Folate polyglutamylation I

Organism: Citrullus lanatus
Source: Plant Reactome R-CLA-1119617; GO: tetrahydrofolylpolyglutamate biosynthetic process (GO:0046901)

Inferred computationally, by protein orthology, from the curated rice pathway; names of forms and residue numbers follow that pathway's proteins.

Parent pathway: Cofactor biosyntheses

Steps, following the curated links (steps without a link are placed after those that make their inputs):

Step 1: Glycine hydroxymethyltransferase II
Inputs: 5,10-methylene-THF + Gly + H2O
Outputs: L-Ser + THF
Compartment: cytosol
Where:
  5,10-methylene-THF = (6R)-5,10-methylenetetrahydrofolic acid
  Gly = glycine zwitterion
  L-Ser = L-serine zwitterion
  THF = (6S)-5,6,7,8-tetrahydrofolate(2-)
Follows, from another pathway: dihydrofolate reductase (in Tetrahydrofolate biosynthesis I)

Step 2: Formate--tetrahydrofolate ligase
Inputs: THF + ATP + HCOOH
Outputs: ADP + Pi + 10-formyl-THF
Compartment: cytosol
Enzyme or catalyst: Cla004761, formate-tetrahydrofolate ligase activity (EC 6.3.4.3)
Where:
  HCOOH = formate
  10-formyl-THF = 10-formyltetrahydrofolate(2-)
Follows, from another pathway: Glycine hydroxymethyltransferase (in Glycine biosynthesis I)
Leads to: step 3

Step 3: an N10-formyl-tetrahydrofolate+L-glutamate+ATP->an N10-formyl-tetrahydrofolate+ADP+phosphate
Inputs: an N10-formyl-tetrahydrofolate + L-Glu + ATP
Outputs: an N10-formyl-tetrahydrofolate + ADP + Pi
Compartment: cytosol
Enzyme or catalyst: tetrahydrofolate synthase, tetrahydrofolylpolyglutamate synthase activity (EC 6.3.2.17)
Where:
  L-Glu = L-glutamate(1-)
  tetrahydrofolate synthase = any of Cla010392, Cla004231, Cla011439

Step 4: folylpolyglutamate synthetase
Inputs: ATP + a tetrahydrofolate polyglutamate + L-Glu
Outputs: ADP + Pi + a tetrahydrofolate polyglutamate
Compartment: cytosol
Enzyme or catalyst: tetrahydrofolate synthase, tetrahydrofolylpolyglutamate synthase activity (EC 6.3.2.17)
Follows, from another pathway: Glycine hydroxymethyltransferase (in Glycine biosynthesis I); dihydrofolate reductase (in Tetrahydrofolate biosynthesis I)

Step 5: a 5,10-methylene-tetrahydrofolate+L-glutamate+ATP->a 5,10-methylene-tetrahydrofolate+phosphate+ADP
Inputs: 5,10-methylenetetrahydrofolate(2-) + L-Glu + ATP
Outputs: 5,10-methylenetetrahydrofolate(2-) + Pi + ADP
Compartment: cytosol
Enzyme or catalyst: tetrahydrofolate synthase, tetrahydrofolylpolyglutamate synthase activity (EC 6.3.2.17)
Where:
  5,10-methylenetetrahydrofolate(2-) = (6R)-5,10-methylenetetrahydrofolate(2-)
Follows, from another pathway: Glycine hydroxymethyltransferase (in Glycine biosynthesis I)

Genes (4): Cla004231, Cla004761, Cla010392, Cla011439